L-lysine biosynthesis via DAP pathway in Cerasibacillus quisquiliarum

Class: Amino-acid biosynthesis. Proteins placed by automatic annotation (unreviewed entries).

Sub-pathway: (S)-tetrahydrodipicolinate from L-aspartate
Step 1 of 4: aspartate kinase (EC 2.7.2.4). Genes: yclM (CQU01_13880, A0A511UWY6), dapG (CQU01_07190, A0A511UXF4)
  L-aspartate + ATP = 4-phospho-L-aspartate + ADP [RHEA:23776]
Step 2 of 4: aspartate-semialdehyde dehydrogenase (EC 1.2.1.11). Genes: asd (CQU01_07180, A0A511UV48)
  L-aspartate 4-semialdehyde + phosphate + NADP(+) = 4-phospho-L-aspartate + NADPH + H(+) [RHEA:24284]
Step 3 of 4: 4-hydroxy-tetrahydrodipicolinate synthase (EC 4.3.3.7). Genes: dapA_2 (CQU01_07200, A0A511UZE2)
  L-aspartate 4-semialdehyde + pyruvate = (2S,4S)-4-hydroxy-2,3,4,5-tetrahydrodipicolinate + H2O + H(+) [RHEA:34171]
Step 4 of 4: 4-hydroxy-tetrahydrodipicolinate reductase (EC 1.17.1.8). Genes: dapB (CQU01_20340, A0A511UYT0)
  (S)-2,3,4,5-tetrahydrodipicolinate + NADP(+) + H2O = (2S,4S)-4-hydroxy-2,3,4,5-tetrahydrodipicolinate + NADPH + H(+) [RHEA:35331]
  (S)-2,3,4,5-tetrahydrodipicolinate + NAD(+) + H2O = (2S,4S)-4-hydroxy-2,3,4,5-tetrahydrodipicolinate + NADH + H(+) [RHEA:35323]

Sub-pathway: DL-2,6-diaminopimelate from (S)-tetrahydrodipicolinate
Step 1 of 1: diaminopimelate dehydrogenase (EC 1.4.1.16). Genes: CQU01_01130 (A0A511UTF8)
  meso-2,6-diaminopimelate + NADP(+) + H2O = (S)-2-amino-6-oxoheptanedioate + NH4(+) + NADPH + H(+) [RHEA:13561]

Sub-pathway: L-lysine from DL-2,6-diaminopimelate
Step 1 of 1: diaminopimelate decarboxylase (EC 4.1.1.20). Genes: lysA (CQU01_20920, A0A511UYZ0)
  meso-2,6-diaminopimelate + H(+) = L-lysine + CO2 [RHEA:15101]
